L-lysine degradation via saccharopine pathway in Planifilum fimeticola

Class: Amino-acid degradation. Proteins placed by automatic annotation (unreviewed entries).

Sub-pathway: glutaryl-CoA from L-lysine
Step 6 of 6: dihydrolipoyllysine-residue succinyltransferase (EC 2.3.1.61). Genes: CLV97_1092 (A0A2T0LFF0)
  N(6)-[(R)-dihydrolipoyl]-L-lysyl-[protein] + succinyl-CoA = N(6)-[(R)-S(8)-succinyldihydrolipoyl]-L-lysyl-[protein] + CoA [RHEA:15213]
